L-valine biosynthesis in Vibrio aquimaris

Class: Amino-acid biosynthesis. Proteins placed by automatic annotation (unreviewed entries).

Sub-pathway: L-valine from pyruvate
Step 1 of 4: acetolactate synthase (EC 2.2.1.6). Genes: ilvI (FIV01_02265, A0A5P9CG27), ilvH (FIV01_02270, A0A5P9CG80), ilvG (FIV01_00245, A0A5P9CGA2)
  2 pyruvate + H(+) = (2S)-2-acetolactate + CO2 [RHEA:25249]
Step 2 of 4: ketol-acid reductoisomerase (NADP(+)) (EC 1.1.1.86); ketol-acid reductoisomerase [NAD(P)(+)] (EC 1.1.1.383). Genes: ilvC (FIV01_14250, A0A5P9CPE6)
  (2R)-2,3-dihydroxy-3-methylbutanoate + NADP(+) = (2S)-2-acetolactate + NADPH + H(+) [RHEA:22068]
  (2R,3R)-2,3-dihydroxy-3-methylpentanoate + NADP(+) = (S)-2-ethyl-2-hydroxy-3-oxobutanoate + NADPH + H(+) [RHEA:13493]
Step 3 of 4: dihydroxy-acid dehydratase (EC 4.2.1.9). Genes: ilvD (FIV01_00230, A0A5P9CF67)
  (2R,3R)-2,3-dihydroxy-3-methylpentanoate = (S)-3-methyl-2-oxopentanoate + H2O [RHEA:27694]
  (2R)-2,3-dihydroxy-3-methylbutanoate = 3-methyl-2-oxobutanoate + H2O [RHEA:24809]
Step 4 of 4: branched-chain-amino-acid transaminase (EC 2.6.1.42). Genes: ilvE (FIV01_00235, A0A5P9CFQ1)
  L-isoleucine + 2-oxoglutarate = (S)-3-methyl-2-oxopentanoate + L-glutamate [RHEA:24801]
  L-valine + 2-oxoglutarate = 3-methyl-2-oxobutanoate + L-glutamate [RHEA:24813]
  L-leucine + 2-oxoglutarate = 4-methyl-2-oxopentanoate + L-glutamate [RHEA:18321]
